Pinene, camphor and geraniol degradation - Nitrosococcus halophilus
KEGG pathway nhl00907
Organism: Nitrosococcus halophilus (Prokaryotes > Bacteria > other Gammaproteobacteria > Nitrosococcus)
Projected from a reference pathway through KEGG orthologs, so not all of it need apply to this organism.
Class: Metabolism > Metabolism of terpenoids and polyketides

Reactions
- 3-Hydroxy-3-(4-methylpent-3-en-1-yl)glutaryl-CoA => 7-Methyl-3-oxo-6-octenoyl-CoA. 3-Hydroxy-3-(4-methylpent-3-en-1-yl)glutaryl-CoA <=> 7-Methyl-3-oxo-6-octenoyl-CoA + Acetate (R08090, EC 4.1.3.4). Catalysed by hydroxymethylglutaryl-CoA lyase: Nhal_2501.
- 7-Methyl-3-oxo-6-octenoyl-CoA => 5-Methylhex-4-enoyl-CoA. 7-Methyl-3-oxo-6-octenoyl-CoA + CoA <=> 5-Methylhex-4-enoyl-CoA + Acetyl-CoA (R08091, EC 2.3.1.16). Catalysed by acetyl-CoA acyltransferase: Nhal_2076.
- (2E)-5-Methylhexa-2,4-dienoyl-CoA => 3-Hydroxy-5-methylhex-4-enoyl-CoA. (2E)-5-Methylhexa-2,4-dienoyl-CoA + H2O <=> 3-Hydroxy-5-methylhex-4-enoyl-CoA (R08093, EC 4.2.1.17). Catalysed by 3-hydroxyacyl-CoA dehydrogenase / enoyl-CoA hydratase / 3-hydroxybutyryl-CoA epimerase: Nhal_2077, Nhal_2479.
- 3-Hydroxy-5-methylhex-4-enoyl-CoA => 5-Methyl-3-oxo-4-hexenoyl-CoA. 3-Hydroxy-5-methylhex-4-enoyl-CoA + NAD+ <=> 5-Methyl-3-oxo-4-hexenoyl-CoA + NADH + H+ (R08094, EC 1.1.1.35). Catalysed by 3-hydroxyacyl-CoA dehydrogenase / enoyl-CoA hydratase / 3-hydroxybutyryl-CoA epimerase: Nhal_2077, Nhal_2479.
- 5-Methyl-3-oxo-4-hexenoyl-CoA => 3-Methylcrotonyl-CoA. 5-Methyl-3-oxo-4-hexenoyl-CoA + CoA <=> 3-Methylcrotonyl-CoA + Acetyl-CoA (R08095, EC 2.3.1.16). Catalysed by acetyl-CoA acyltransferase: Nhal_2076.
- cis-2-Methyl-5-isopropylhexa-2,5-dienoyl-CoA => 3-Hydroxy-2,6-dimethyl-5-methylene-heptanoyl-CoA. cis-2-Methyl-5-isopropylhexa-2,5-dienoyl-CoA + H2O <=> 3-Hydroxy-2,6-dimethyl-5-methylene-heptanoyl-CoA (R06411, EC 4.2.1.17). Catalysed by 3-hydroxyacyl-CoA dehydrogenase / enoyl-CoA hydratase / 3-hydroxybutyryl-CoA epimerase: Nhal_2077, Nhal_2479.
- trans-2-Methyl-5-isopropylhexa-2,5-dienoyl-CoA => 3-Hydroxy-2,6-dimethyl-5-methylene-heptanoyl-CoA. trans-2-Methyl-5-isopropylhexa-2,5-dienoyl-CoA + H2O <=> 3-Hydroxy-2,6-dimethyl-5-methylene-heptanoyl-CoA (R06412, EC 4.2.1.17). Catalysed by 3-hydroxyacyl-CoA dehydrogenase / enoyl-CoA hydratase / 3-hydroxybutyryl-CoA epimerase: Nhal_2077, Nhal_2479.
